Prephenate biosynthesis in Oryza punctata

Class: Metabolic intermediate biosynthesis. Proteins placed by automatic annotation (unreviewed entries).

Sub-pathway: prephenate from chorismate
Step 1 of 1: chorismate mutase (EC 5.4.99.5). Genes: OPUNC01G31040 (A0A0E0JP29), OPUNC02G05380 (A0A0E0JWE7), OPUNC08G14250 (A0A0E0LVC3), OPUNC12G15250 (A0A0E0MNY9)
  chorismate = prephenate [RHEA:13897]
